A KEGG organism pathway
Organism: Acidaminococcus timonensis (Prokaryotes > Bacteria > other Bacillota > Acidaminococcus)
Projected from a reference pathway through KEGG orthologs, so not all of it need apply to this organism.
Only part of this genome's gene assignments is listed here.

[Genes]
atpE (ACFWTX_04240): F-type H+-transporting ATPase subunit c [K02110]
atpA (ACFWTX_04230): F-type H+/Na+-transporting ATPase subunit alpha [K02111; EC 7.1.2.2, 7.2.2.1]
atpD (ACFWTX_04220): F-type H+/Na+-transporting ATPase subunit beta [K02112; EC 7.1.2.2, 7.2.2.1]
atpC (ACFWTX_04215): F-type H+-transporting ATPase subunit epsilon [K02114]
atpG (ACFWTX_04225): F-type H+-transporting ATPase subunit gamma [K02115]

Name of this pathway: Oxidative phosphorylation - Acidaminococcus timonensis
KEGG pathway atio00190
Class: Metabolism > Energy metabolism
